Salicylate biosynthesis

Organism: Zoysia japonica
Source: Plant Reactome R-ZJA-1119261; GO: salicylic acid biosynthetic process (GO:0009697)

Inferred computationally, by protein orthology, from the curated rice pathway; names of forms and residue numbers follow that pathway's proteins.

Part of: Secondary metabolism

Steps:

1. Phenylalanine ammonia-lyase
L-Phe => NH3 + trans-cinnamate
Compartment: cytosol
Catalysed by: Homologues of phenylalanine ammonia-lyase (LOC_OS04G43760.1), phenylalanine ammonia-lyase activity (EC 4.3.1.24)
Where:
  L-Phe = L-phenylalanine zwitterion
  trans-cinnamate = trans-cinnamic acid
  Homologues of phenylalanine ammonia-lyase (LOC_OS04G43760.1) = any of Zjn_sc00004.1.g04570.1.sm.mkhc, Zjn_sc00103.1.g00580.1.am.mk, Zjn_sc00007.1.g11890.1.sm.mk, Zjn_sc00007.1.g11910.1.sm.mkhc, Zjn_sc00017.1.g00060.1.sm.mkhc, Zjn_sc00017.1.g00050.1.sm.mkhc, Zjn_sc00007.1.g11880.1.am.mk, Zjn_sc00004.1.g04560.1.sm.mkhc
Follows, from another pathway: aromatic amino acid transferase (in Phenylalanine biosynthesis I)
Leads on, in another pathway, to: Trans-cinnamate 4-monooxygenase (in Phenylpropanoid biosynthesis, initial reactions)

Members (8): Zjn_sc00004.1.g04560.1.sm.mkhc, Zjn_sc00004.1.g04570.1.sm.mkhc, Zjn_sc00007.1.g11880.1.am.mk, Zjn_sc00007.1.g11890.1.sm.mk, Zjn_sc00007.1.g11910.1.sm.mkhc, Zjn_sc00017.1.g00050.1.sm.mkhc, Zjn_sc00017.1.g00060.1.sm.mkhc, Zjn_sc00103.1.g00580.1.am.mk